Organism: Chinchilla lanigera
Source: Rat Genome Database Pathway Ontology annotations
Evidence codes: ISO sequence orthology

Genes annotated directly (8):
- Ddb1 (damage specific DNA binding protein 1): ISO PMID:22824526
- Ercc2 (ERCC excision repair 2, TFIIH core complex helicase subunit): ISO PMID:22824526
- Ercc3 (ERCC excision repair 3, TFIIH core complex helicase subunit): ISO PMID:22824526
- Ercc4 (ERCC excision repair 4, endonuclease catalytic subunit): ISO PMID:22824526; ISO PMID:24004570
- Ercc5 (ERCC excision repair 5, endonuclease): ISO PMID:22824526
- Ercc6 (ERCC excision repair 6, chromatin remodeling factor): ISO PMID:22824526
- Xpa (XPA, DNA damage recognition and repair factor): ISO PMID:22824526
- Xpc (XPC complex subunit, DNA damage recognition and repair factor): ISO PMID:22824526

Pathway: altered nucleotide excision repair pathway
A nucleotide excision repair pathway that deviates from what its normal course should be. Defects in this repair pathway have been associated with cancer and premature aging.
Identifier: PW:0001359
Parent terms: is a nucleotide excision repair pathway; is a altered single-strand DNA repair pathway
